One subsystem of EMBL GEMs Novosphingobium naphthalenivorans NBRC 102051, a genome-scale metabolic model of Novosphingobium naphthalenivorans NBRC 102051: 7 reactions and 5 genes.
The model file names no subsystems; reactions are grouped by the subsystem or pathway that their identifiers have in BiGG, VMH, KEGG or MetaCyc, so a group may be only a fragment of its pathway.

1. Flavodoxin : nadp reductase
   2 Flavodoxin reduced + H+ + Nicotinamide adenine dinucleotide - reduced + 2 Nicotinamide adenine dinucleotide phosphate <-> 2 Flavodoxin semi oxidized + Nicotinamide adenine dinucleotide + 2 Nicotinamide adenine dinucleotide phosphate - reduced  (cytosol)

2. NAD:FAD oxidoreductase
   Flavin adenine dinucleotide reduced + 2 Nicotinamide adenine dinucleotide + Ferredoxin (reduced form 4:2) <-> Flavin adenine dinucleotide oxidized + 2 Nicotinamide adenine dinucleotide - reduced + Ferredoxin (oxidized form 4:2)  (cytosol)
   Genes: WP_067734386.1 and WP_067734387.1

3. NADH dehydrogenase
   3 H+ [cytosol] + Nicotinamide adenine dinucleotide - reduced [cytosol] + Ubiquinone [cytosol] -> Nicotinamide adenine dinucleotide [cytosol] + 2 H+ [extracellular space] + Ubiquinol [cytosol]
   Genes: WP_067732179.1

4. Succinate dehydrogenase cytochrome b
   Flavin adenine dinucleotide reduced + Ubiquinone -> Flavin adenine dinucleotide oxidized + Ubiquinol  (cytosol)
   Genes: WP_067733938.1

5. Cytochrome-c oxidase (2 protons translocated) periplasm, EC 1.9.3.1
   4 H+ [cytosol] + 0.5 O2 [cytosol] + 2 Ferrocytochrome C [cytosol] -> H2O [cytosol] + 2 H+ [periplasm] + 2 Ferricytochrome c [cytosol]

6. Cytochrome b Cytochrome c electron transfer
   Ferrocytochrome c C42H53FeN8O6S2 + Ferricytochrome c <-> Ferricytochrome b + Ferrocytochrome C  (cytosol)
   Genes: WP_084384926.1

7. Cytochrome b Menaquinone oxidoreductase
   Menaquinol 8 [cytosol] + 2 Ferricytochrome b [cytosol] -> Menaquinone 8 [cytosol] + 2 H+ [periplasm] + 2 Ferrocytochrome c C42H53FeN8O6S2 [cytosol]

Subsystem: Energy Metabolism